# Fanconi anemia pathway - Apteryx mantelli mantelli (North Island brown kiwi)
KEGG pathway aam03460
Organism: Apteryx mantelli mantelli (North Island brown kiwi) (Eukaryotes > Animals > Birds > Palaeognathae)
Derived from the reference map by orthology, which does not show that the pathway is active here.
Class: Genetic Information Processing > Replication and repair

Interactions and regulation (reference wiring, genes placed by orthology):
  Key: -> activation, -| inhibition, => induced expression, =| repressed expression, --- binding, -+- dissociation, ..> indirect effect, -/- lost interaction, ... state change.
  The complex of ATRIP + ATR phosphorylates FANCA, FANCG and FANCI
  the complex of USP1 + WDR48 -| FANCL
  FAAP24 --- TELO2
  TELO2 -> ATR
  ATR phosphorylates BRCA1
  The complex of FANCG + FANCL + FAAP100 + FANCA + FANCB + UBE2T + CENPS + 106492945 [FANCC] + FAAP24 + 106498381 [HES1]/106498398 [HES1] + FANCE + FANCF ubiquitinates FANCI and FANCD2
  FANCD2 -> BRCA2; FAN1
  BRCA2 -> RAD51
  FAN1 -> the complex of MLH1 + PMS2
  the complex of BLM + RMI1/106488065 [RMI1] + TOP3B/TOP3A --- RPA1/RPA2/RPA3
  BRIP1 --- the complex of PALB2 + BRCA2
  BRIP1 -> the complex of MLH1 + PMS2
  the complex of PALB2 + BRCA2 -> RAD51C

Genes:
  ATRIP (106486668): ATR interacting protein [K10905]
  ATR (106485832): ATR serine/threonine kinase [K06640; EC 2.7.11.1]
  FAAP24 (106483234): Fanconi anemia core complex associated protein 24 [K10898]
  CENPS (106498990): centromere protein S [K11511]
  TELO2 (106482368): telomere maintenance 2 [K11137]
  106498381: transcription factor HES-1-like [K06054]
  106498398: transcription factor HES-1-like [K06054]
  FAAP100 (106491501): Fanconi anemia core complex associated protein 100 [K10993]
  FANCA (106487424): Fanconi anemia complementation group A [K10888]
  FANCB (106491807): Fanconi anemia complementation group B [K10889]
  106492945: Fanconi anemia group C protein-like [K10890]
  FANCE (106487800): Fanconi anemia complementation group E [K10892]
  FANCF (106498143): Fanconi anemia complementation group F [K10893]
  FANCG (106492919): Fanconi anemia complementation group G [K10894]
  FANCL (106495004): Fanconi anemia complementation group L [K10606; EC 2.3.2.27]
  WDR48 (106490287): WD repeat domain 48 [K15361]
  USP1 (106490530): ubiquitin specific peptidase 1 [K11832; EC 3.4.19.12]
  UBE2T (106485648): ubiquitin conjugating enzyme E2 T [K13960; EC 2.3.2.23]
  FANCI (106497577): Fanconi anemia complementation group I [K10895]
  FANCD2 (106491146): Fanconi anemia complementation group D2 [K10891]
  BRCA2 (106500375): BRCA2, DNA repair associated [K08775]
  PALB2 (106486195): partner and localizer of BRCA2 [K10897]
  RAD51C (106500330): RAD51 paralog C [K10870]
  RAD51 (106486739): RAD51 recombinase [K04482]
  BRCA1 (106491786): BRCA1, DNA repair associated [K10605; EC 2.3.2.27]
  BRIP1 (106500343): BRCA1 interacting protein C-terminal helicase 1 [K15362; EC 5.6.2.3]
  FAN1 (106496548): FANCD2 and FANCI associated nuclease 1 [K15363; EC 3.1.21.-, 3.1.4.1]
  MLH1 (106489034): mutL homolog 1 [K08734]
  PMS2 (106491295): PMS1 homolog 2, mismatch repair system component [K10858]
  REV1 (106493995): REV1, DNA directed polymerase [K03515; EC 2.7.7.-]
  REV3L (106489625): REV3 like, DNA directed polymerase zeta catalytic subunit [K02350; EC 2.7.7.7]
  POLH (106485431): DNA polymerase eta [K03509; EC 2.7.7.7]
  POLI (106487001): DNA polymerase iota [K03510; EC 2.7.7.7]
  POLN (106498760): DNA polymerase nu [K16618; EC 2.7.7.7]
  106488065: recQ-mediated genome instability protein 1-like [K10990]
  RMI1 (106490839): RecQ mediated genome instability 1 [K10990]
  TOP3B (106486872): topoisomerase (DNA) III beta [K03165; EC 5.6.2.1]
  TOP3A (106492933): topoisomerase (DNA) III alpha [K03165; EC 5.6.2.1]
  BLM (106487040): Bloom syndrome RecQ like helicase [K10901; EC 5.6.2.4]
  RPA1 (106487714): replication protein A1 [K07466]
  RPA2 (106484718): replication protein A2 [K10739]
  RPA3 (106483524): replication protein A3 [K10740]
  EME1 (106500037): essential meiotic structure-specific endonuclease 1 [K10882; EC 3.1.22.-]
  EME2 (106499993): essential meiotic structure-specific endonuclease subunit 2 [K10883]
  ERCC4 (106482627): ERCC excision repair 4, endonuclease catalytic subunit [K10848; EC 3.1.-.-]
  ERCC1 (106484842): ERCC excision repair 1, endonuclease non-catalytic subunit [K10849]
  SLX4 (106482330): SLX4 structure-specific endonuclease subunit [K10484]
